LOC_Os01g46870 targets (part 3 of 3)
Oryza sativa Japonica Group, PlantRegMap

Family: ERF
Method: promoter motif matches that lie in conserved elements or pass the FunTFBS conservation filter

Targets with a motif in a conserved element, continued:
LOC_Os09g32200, LOC_Os02g28810, LOC_Os03g19760, LOC_Os02g13500, LOC_Os04g21360, LOC_Os07g46750, LOC_Os04g31950, LOC_Os08g07020, LOC_Os09g28019, LOC_Os07g27750, LOC_Os03g16700, LOC_Os07g36170, LOC_Os11g30180, LOC_Os08g16740, LOC_Os08g23460, LOC_Os01g49490, LOC_Os12g37780, LOC_Os05g49130, LOC_Os09g39380, LOC_Os07g10830, LOC_Os06g07480, ChrUn.fgenesh.gene.94, LOC_Os05g04940, LOC_Os01g58750, LOC_Os04g37960,
LOC_Os06g21410, LOC_Os01g73750, LOC_Os12g40260, LOC_Os04g22060, LOC_Os04g47140, LOC_Os10g10500, LOC_Os04g24610, LOC_Os02g52380, LOC_Os07g03160, LOC_Os03g54170, LOC_Os01g55220, LOC_Os12g04424, LOC_Os06g13070, LOC_Os11g34200, LOC_Os03g58430, LOC_Os03g04560, LOC_Os09g35670, LOC_Os01g64380, LOC_Os07g47350, LOC_Os05g33230, LOC_Os12g39070, LOC_Os06g40200, LOC_Os01g68710, LOC_Os04g56320, LOC_Os01g43390,
LOC_Os03g58720, LOC_Os08g41840, LOC_Os03g04410, LOC_Os06g08250, LOC_Os04g33300, LOC_Os03g22780, LOC_Os08g37320, LOC_Os11g27300, LOC_Os02g54580, LOC_Os03g04300, LOC_Os02g44200, LOC_Os09g32240, LOC_Os01g68970, LOC_Os02g13360, LOC_Os01g65750, LOC_Os11g03410, LOC_Os01g61690, LOC_Os03g18480, LOC_Os03g06340, LOC_Os07g39530, LOC_Os04g35760, LOC_Os03g20830, LOC_Os01g07350, LOC_Os02g02360, LOC_Os05g38390,
LOC_Os02g10930, LOC_Os11g18890, LOC_Os05g32190, LOC_Os03g52430, LOC_Os01g55590, LOC_Os07g39290, LOC_Os01g38510, LOC_Os10g09240, LOC_Os06g41520, LOC_Os05g13960, LOC_Os05g38580, LOC_Os05g34220, LOC_Os09g38030, LOC_Os06g13650, LOC_Os04g57370, LOC_Os01g55974, LOC_Os09g36690, LOC_Os12g04200, LOC_Os03g30160, LOC_Os04g44710, LOC_Os11g25030, LOC_Os01g48220, LOC_Os06g08760, LOC_Os09g21460, LOC_Os04g26890,
LOC_Os12g18770, LOC_Os02g53230, LOC_Os01g54600, LOC_Os07g28840, LOC_Os07g37820, LOC_Os12g43590, LOC_Os03g06200, LOC_Os07g04180, LOC_Os12g25860, LOC_Os01g42510, LOC_Os03g13550, LOC_Os12g35640, LOC_Os05g32710, LOC_Os02g52820, LOC_Os03g59710, LOC_Os02g09540, LOC_Os01g56969, LOC_Os11g05370, LOC_Os05g37340, LOC_Os05g45610, LOC_Os08g22380, LOC_Os11g20554, LOC_Os06g45390, LOC_Os01g67750, LOC_Os08g05290,
LOC_Os01g05860, LOC_Os08g39360, LOC_Os02g37010, LOC_Os01g34600, LOC_Os02g41630, LOC_Os02g10490, LOC_Os10g05000, LOC_Os03g57460, LOC_Os03g15900, LOC_Os03g52450, LOC_Os04g45821, LOC_Os09g25314, LOC_Os12g42090, LOC_Os01g51170, LOC_Os03g64370, LOC_Os05g40300, LOC_Os02g29060, LOC_Os02g50000, LOC_Os11g02020, LOC_Os06g07390, LOC_Os02g06300, LOC_Os03g63140, LOC_Os08g40170, LOC_Os12g28300, LOC_Os02g06560,
LOC_Os02g38029, LOC_Os03g04169, LOC_Os02g33390, LOC_Os04g52850, LOC_Os08g37340, LOC_Os03g56320, LOC_Os06g03500, LOC_Os05g09500, LOC_Os01g08580, LOC_Os07g46800, LOC_Os06g36040, LOC_Os12g37890, LOC_Os03g49510, LOC_Os09g31180, LOC_Os04g39610, LOC_Os07g26640, LOC_Os04g35080, LOC_Os01g73234, LOC_Os07g37680, LOC_Os04g36880, LOC_Os05g32850, LOC_Os03g60100, LOC_Os07g28880, LOC_Os11g31120, LOC_Os03g21090,
LOC_Os12g31000, LOC_Os01g17065, LOC_Os04g14510, LOC_Os02g43840, LOC_Os10g30860, LOC_Os03g55360, LOC_Os05g07640, LOC_Os02g12850, LOC_Os10g37670, LOC_Os04g47830, LOC_Os12g01574, LOC_Os01g59160, LOC_Os07g23244, LOC_Os02g07060, LOC_Os07g41660, LOC_Os12g10640, LOC_Os03g44880, LOC_Os12g16310, LOC_Os12g04940, LOC_Os02g34570, LOC_Os09g35920, LOC_Os02g07420, LOC_Os11g35870, LOC_Os12g16640, LOC_Os05g47850,
LOC_Os01g33050, LOC_Os07g49530, LOC_Os08g34910, LOC_Os05g25920, LOC_Os11g04330, LOC_Os07g44100, LOC_Os01g56640, LOC_Os01g41630, LOC_Os04g17120, LOC_Os01g03020, LOC_Os05g38190, LOC_Os11g05320, LOC_Os09g12560, LOC_Os12g42260, LOC_Os05g30010, LOC_Os01g13670, LOC_Os03g53500, LOC_Os01g57580, LOC_Os07g42450, LOC_Os10g42950, LOC_Os07g44570, LOC_Os03g10460, LOC_Os01g47100, LOC_Os05g38460, LOC_Os05g33670,
LOC_Os06g07620, LOC_Os02g50400, LOC_Os04g21650, LOC_Os03g57300, LOC_Os02g51400, LOC_Os09g36735, LOC_Os01g69020, LOC_Os01g03510, LOC_Os02g26900, LOC_Os07g42610, LOC_Os11g40390, LOC_Os12g18630, LOC_Os05g08414, LOC_Os03g61130, LOC_Os03g18570, LOC_Os01g70920, LOC_Os02g49650, LOC_Os10g33240, LOC_Os03g59160, LOC_Os05g04160, LOC_Os01g47270, LOC_Os10g35160, LOC_Os05g49760, LOC_Os06g51140, LOC_Os02g35160,
LOC_Os04g44780, LOC_Os02g56740, LOC_Os12g10690, LOC_Os02g44670, LOC_Os02g17250, LOC_Os11g25440, LOC_Os04g47270, LOC_Os06g33520, LOC_Os05g06460, LOC_Os03g27460, LOC_Os08g34430, LOC_Os04g46170, LOC_Os10g39520, LOC_Os01g14932, LOC_Os03g08250, LOC_Os02g39750, LOC_Os05g34730, LOC_Os04g41580, LOC_Os11g14390, LOC_Os03g52620, LOC_Os07g39430, LOC_Os03g56590, LOC_Os06g41750, LOC_Os03g08800, LOC_Os01g60180,
LOC_Os02g09660, LOC_Os05g19370, LOC_Os03g48960, LOC_Os02g08350, LOC_Os03g11040, LOC_Os07g43540, LOC_Os02g13900, LOC_Os01g58870, LOC_Os02g15760, LOC_Os03g18500, LOC_Os03g19030, LOC_Os04g53620, LOC_Os10g36480, LOC_Os04g31804, LOC_Os03g19610, LOC_Os03g17440, LOC_Os09g29750, LOC_Os03g14270, LOC_Os10g30870, LOC_Os07g12320, LOC_Os10g25200, LOC_Os09g25460, LOC_Os02g55120, LOC_Os07g02300, LOC_Os01g47550,
LOC_Os01g38660, LOC_Os05g11980, LOC_Os02g52880, LOC_Os04g24520, LOC_Os12g27640, LOC_Os06g44150, LOC_Os09g28380, LOC_Os05g32070, LOC_Os05g51790, LOC_Os02g33140, LOC_Os01g27050, LOC_Os07g37570, LOC_Os01g67210, LOC_Os02g48060, LOC_Os03g17520, LOC_Os06g03720, LOC_Os07g12110, LOC_Os07g10660, LOC_Os07g13590, LOC_Os06g41110, LOC_Os07g31340, LOC_Os10g02509, LOC_Os06g48600, LOC_Os01g49940, LOC_Os10g36680,
LOC_Os01g59060, LOC_Os03g32526, LOC_Os08g20120, LOC_Os03g04260, LOC_Os08g02130, LOC_Os12g24620, LOC_Os07g31720, LOC_Os01g57450, LOC_Os01g12880, LOC_Os01g49330, LOC_Os05g27960, LOC_Os11g13970, LOC_Os07g12590, LOC_Os04g46384, LOC_Os01g10760, LOC_Os08g34270, LOC_Os04g14200, LOC_Os12g42210, LOC_Os02g27100, LOC_Os01g63160, LOC_Os11g05980, LOC_Os04g39660, LOC_Os02g57510, LOC_Os12g40790, LOC_Os07g03328,
LOC_Os07g46370, LOC_Os06g36910, LOC_Os05g07270, LOC_Os05g33020, LOC_Os04g38750, LOC_Os04g57150, LOC_Os10g42280, LOC_Os02g56260, LOC_Os08g43300, LOC_Os03g44300, LOC_Os03g53270, LOC_Os03g38930, LOC_Os09g26580, LOC_Os05g48940, LOC_Os07g34730, LOC_Os02g44480, LOC_Os02g10110, LOC_Os02g54690, LOC_Os11g03530, LOC_Os05g41670, LOC_Os06g13860, LOC_Os04g51680, LOC_Os01g09750, LOC_Os01g07870, LOC_Os09g32440,
LOC_Os07g02960, LOC_Os06g17960, LOC_Os10g06600, LOC_Os01g73230, LOC_Os06g47870, LOC_Os12g07060, LOC_Os08g09320, LOC_Os08g14350, LOC_Os10g41000, LOC_Os04g25960, LOC_Os09g21790, LOC_Os09g22550, LOC_Os09g01360, LOC_Os09g31482, LOC_Os01g26070, LOC_Os10g42439, LOC_Os02g04460, LOC_Os07g02950, LOC_Os03g15200, LOC_Os03g50120, LOC_Os06g06410, LOC_Os11g32480, LOC_Os10g31864, LOC_Os07g01200, LOC_Os05g01190,
LOC_Os01g46450, LOC_Os07g47650, LOC_Os03g53080, LOC_Os02g40720, LOC_Os01g47810, LOC_Os11g11340, LOC_Os11g35320, LOC_Os04g37520, LOC_Os04g42990, LOC_Os09g32020, LOC_Os01g03070, LOC_Os08g43150, LOC_Os07g02120, LOC_Os07g45320, LOC_Os01g16970, LOC_Os03g26260, LOC_Os11g27530, LOC_Os03g63280, LOC_Os12g07450, LOC_Os06g12940, LOC_Os02g02690, LOC_Os06g36250, LOC_Os02g45080, LOC_Os01g42130, LOC_Os06g47350,
LOC_Os06g03600, LOC_Os07g15570, LOC_Os02g33720, LOC_Os03g29830, LOC_Os09g12150, LOC_Os03g54750, LOC_Os05g05860, LOC_Os02g53440, LOC_Os01g27880, LOC_Os03g07370, LOC_Os08g34040, LOC_Os02g39740, LOC_Os12g13720, LOC_Os09g28550, LOC_Os09g29760, LOC_Os04g35200, LOC_Os10g32920, LOC_Os04g08060, LOC_Os05g44390, LOC_Os03g19275, LOC_Os06g10220, LOC_Os09g28050, LOC_Os07g29440, LOC_Os02g47830, LOC_Os02g52030,
LOC_Os04g39770, LOC_Os09g15320, LOC_Os02g57500, LOC_Os04g56440, LOC_Os07g13460, LOC_Os03g62110, LOC_Os06g10810, LOC_Os07g38100, LOC_Os07g46500, LOC_Os04g39670, LOC_Os03g06810, LOC_Os12g01820, LOC_Os03g59690, LOC_Os01g16550, LOC_Os03g23030, LOC_Os06g06730, LOC_Os01g66200, LOC_Os06g06910, LOC_Os07g38360, LOC_Os03g08360, LOC_Os11g34750, LOC_Os12g37570, LOC_Os02g49570, LOC_Os07g18050, LOC_Os05g18100,
LOC_Os01g72890, LOC_Os03g22320, LOC_Os11g04050, LOC_Os09g39370, LOC_Os12g01480, LOC_Os05g39200, LOC_Os04g31190, LOC_Os07g02780, LOC_Os01g08310, LOC_Os09g28610, LOC_Os06g30400, LOC_Os03g11770, LOC_Os02g36500, LOC_Os10g30070, LOC_Os05g32270, LOC_Os10g41190, LOC_Os06g47110, LOC_Os01g14110, LOC_Os10g11340, LOC_Os03g55340, LOC_Os01g29760, LOC_Os01g34080, LOC_Os01g57630, LOC_Os02g43380, LOC_Os10g25210,
LOC_Os03g49524, LOC_Os03g18980, LOC_Os08g31700, LOC_Os07g39360, LOC_Os04g53670, LOC_Os05g05720, LOC_Os03g52280, LOC_Os02g13860, LOC_Os05g06310, LOC_Os12g37490, LOC_Os07g28710, LOC_Os06g44980, LOC_Os08g05480, LOC_Os03g60910, LOC_Os01g03650, LOC_Os11g05556, LOC_Os03g42654, LOC_Os01g16640, LOC_Os04g14370, LOC_Os08g03450, LOC_Os03g04940, LOC_Os01g45780, LOC_Os01g59340, LOC_Os01g53440, LOC_Os10g34350,
LOC_Os01g43510, LOC_Os12g34380, LOC_Os04g54930, LOC_Os04g36720, LOC_Os02g16670, LOC_Os04g31090, LOC_Os05g49790, LOC_Os04g49260, LOC_Os02g50620, LOC_Os04g50760, LOC_Os01g05090, LOC_Os01g64480, LOC_Os05g50090, LOC_Os06g29310, LOC_Os02g03420, LOC_Os02g04970, LOC_Os08g44520, LOC_Os01g06390, LOC_Os10g32980, LOC_Os09g39090, LOC_Os05g08440, LOC_Os07g33470, LOC_Os02g55940, LOC_Os09g11300, LOC_Os06g44240,
LOC_Os03g17590, LOC_Os03g21480, LOC_Os10g09560, LOC_Os01g63910, LOC_Os06g49070, LOC_Os12g39350, LOC_Os06g45800, LOC_Os05g43380, LOC_Os01g39870, LOC_Os09g31990, LOC_Os04g42280, LOC_Os07g38850, LOC_Os04g38400, LOC_Os02g17850, LOC_Os12g38300, LOC_Os06g37640, LOC_Os03g16110, LOC_Os12g37620, LOC_Os01g08000, LOC_Os06g45660, LOC_Os06g47410, LOC_Os06g17100, LOC_Os08g15170, LOC_Os04g51280, LOC_Os05g40030,
LOC_Os11g01594, LOC_Os03g02270, LOC_Os10g30640, LOC_Os01g14320, LOC_Os05g29000, LOC_Os08g15080, LOC_Os12g32620, LOC_Os03g04770, LOC_Os01g42370, LOC_Os12g08160, LOC_Os03g21710, LOC_Os03g61480, LOC_Os05g51080, LOC_Os12g38670, LOC_Os07g42170, LOC_Os11g24500, LOC_Os03g49160, LOC_Os09g38750, LOC_Os03g27880, LOC_Os11g45030, LOC_Os01g08960, LOC_Os08g28200, LOC_Os11g43550, LOC_Os09g38500, LOC_Os01g65610,
LOC_Os06g48065, LOC_Os12g37730, LOC_Os03g10770, LOC_Os07g40320, LOC_Os01g54900, LOC_Os09g39594, LOC_Os01g09460, LOC_Os02g31150, LOC_Os01g04320, LOC_Os08g42550, LOC_Os06g17110, LOC_Os05g23430, LOC_Os06g15600, LOC_Os03g48610, LOC_Os03g13984, LOC_Os07g47580, LOC_Os09g24440, LOC_Os01g69120, LOC_Os01g48490, LOC_Os06g19460, LOC_Os01g44250, LOC_Os06g08810, LOC_Os03g22070, LOC_Os02g55910, LOC_Os05g06360,
LOC_Os02g09500, LOC_Os03g62070, LOC_Os06g27860, LOC_Os12g23150, LOC_Os07g46740, LOC_Os01g65310, LOC_Os03g57680, LOC_Os02g07350, LOC_Os07g15670, LOC_Os01g45450, LOC_Os06g07160, LOC_Os02g15850, LOC_Os05g48200, LOC_Os01g55410, LOC_Os02g02880, LOC_Os03g13030, LOC_Os09g30466, LOC_Os06g14630, LOC_Os07g42395, LOC_Os07g08790, LOC_Os10g37260, LOC_Os10g42540, LOC_Os12g37519, LOC_Os05g32440, LOC_Os02g01930,
LOC_Os11g13850, LOC_Os07g47530, LOC_Os05g43180, LOC_Os03g04990, LOC_Os02g10380, LOC_Os11g31570, LOC_Os10g21170, LOC_Os03g02410, LOC_Os03g08940, LOC_Os03g21940, LOC_Os03g20370, LOC_Os01g16900, LOC_Os03g43430, LOC_Os05g49030, LOC_Os12g30555, LOC_Os03g63670, LOC_Os11g08880, LOC_Os01g27650, LOC_Os12g09140, LOC_Os09g27860, LOC_Os10g20240, LOC_Os01g06000, LOC_Os07g39760, LOC_Os05g43374, LOC_Os04g10370,
LOC_Os02g31140, LOC_Os10g34071, LOC_Os02g39600, LOC_Os11g14300, LOC_Os02g48850, LOC_Os07g01760, LOC_Os11g43620, LOC_Os03g10820, LOC_Os02g03860, LOC_Os04g51180, LOC_Os02g14620, LOC_Os03g22460, LOC_Os04g48060, LOC_Os01g68950, LOC_Os04g38060, LOC_Os02g01940, LOC_Os04g49110, LOC_Os05g27820, LOC_Os02g40830, LOC_Os04g33480, LOC_Os03g57070, LOC_Os03g14020, LOC_Os03g62200, LOC_Os03g35920, LOC_Os05g08570,
LOC_Os05g35720, LOC_Os04g39450, LOC_Os08g42010, LOC_Os06g36930, LOC_Os02g21870, LOC_Os03g43684, LOC_Os07g08120, LOC_Os01g27530, LOC_Os12g06650, LOC_Os04g09450, LOC_Os05g44350, LOC_Os09g12500, LOC_Os04g56910, LOC_Os02g39370, LOC_Os10g32820, LOC_Os03g32630, LOC_Os03g48260, LOC_Os10g42090, LOC_Os02g34350, LOC_Os03g59700, LOC_Os02g21060, LOC_Os04g46620, LOC_Os02g40430, LOC_Os03g01210, LOC_Os07g43420,
LOC_Os01g16910, LOC_Os04g30910, LOC_Os07g25360, LOC_Os05g33460, LOC_Os06g49120, LOC_Os05g09360, LOC_Os07g06130, LOC_Os04g38630, LOC_Os05g19590, LOC_Os04g08815, LOC_Os12g39650, LOC_Os04g51240, LOC_Os03g53780, LOC_Os03g56830, LOC_Os02g25700, LOC_Os11g02200, LOC_Os02g43480, LOC_Os01g08510, LOC_Os04g43140, LOC_Os08g44040, LOC_Os06g22654, LOC_Os01g54620, LOC_Os04g34100, LOC_Os08g14360, LOC_Os02g51050,
LOC_Os09g38400, LOC_Os06g15995, LOC_Os03g54030, LOC_Os03g25140, LOC_Os09g25600, LOC_Os04g02560, LOC_Os06g17280, LOC_Os11g01210, LOC_Os10g40410, LOC_Os03g03570, LOC_Os03g08850, LOC_Os05g02410, LOC_Os03g12610, LOC_Os02g07250, LOC_Os01g13250, LOC_Os01g48280, LOC_Os03g56970, LOC_Os01g22500, LOC_Os03g44530, LOC_Os09g25040, LOC_Os04g38930, LOC_Os06g29430, LOC_Os08g35750, LOC_Os01g48380, LOC_Os01g65330,
LOC_Os07g31850, LOC_Os01g59510, LOC_Os01g52250, LOC_Os08g08120, LOC_Os03g30670, LOC_Os09g34330, LOC_Os02g32960, LOC_Os02g35530, LOC_Os07g07530, LOC_Os05g14150, LOC_Os07g48950, LOC_Os08g39050, LOC_Os12g09390, LOC_Os03g10360, LOC_Os04g50660, LOC_Os04g36850, LOC_Os09g36180, LOC_Os04g53612, LOC_Os08g41910, LOC_Os02g28040, LOC_Os08g42170, LOC_Os05g13860, LOC_Os07g12650, LOC_Os03g08140, LOC_Os01g21520,
LOC_Os02g17990, LOC_Os04g51792, LOC_Os02g41780, LOC_Os01g21590, LOC_Os01g12270, LOC_Os12g05620, LOC_Os01g70310, LOC_Os02g51700, LOC_Os02g06500, LOC_Os01g28980, LOC_Os03g14400, LOC_Os05g46270, LOC_Os09g27850, LOC_Os04g39650, LOC_Os04g43720, LOC_Os03g20190, LOC_Os09g36230, LOC_Os02g57780, LOC_Os03g57100, LOC_Os12g40279, LOC_Os04g02670, LOC_Os03g07290, LOC_Os03g07350, LOC_Os06g05240, LOC_Os12g08150,
LOC_Os01g49340, LOC_Os11g06860, LOC_Os09g38340, LOC_Os05g47630, LOC_Os06g10800, LOC_Os11g16420, LOC_Os02g53340, LOC_Os10g26670, LOC_Os06g19730, LOC_Os04g51770, LOC_Os04g43922, LOC_Os02g19430, LOC_Os01g08830, LOC_Os02g13330, LOC_Os05g48260, LOC_Os12g09080, LOC_Os03g47260, LOC_Os05g05260, LOC_Os02g24720, LOC_Os09g34160, LOC_Os08g11310, LOC_Os05g24210, LOC_Os06g12070, LOC_Os10g07010, LOC_Os02g09530,
LOC_Os02g47790, LOC_Os10g38920, LOC_Os04g40320, LOC_Os01g52060, LOC_Os08g44240, LOC_Os01g56910, LOC_Os05g41480, LOC_Os03g04470, LOC_Os05g06380, LOC_Os03g49590, LOC_Os06g12640, LOC_Os01g13520, LOC_Os02g05330, LOC_Os03g22900, LOC_Os04g34930, LOC_Os03g19400, LOC_Os02g35240, LOC_Os04g36050, LOC_Os07g49230, LOC_Os02g53260, LOC_Os09g38300, LOC_Os06g10420, LOC_Os04g36600, LOC_Os07g37920, LOC_Os09g36930,
LOC_Os03g53220, LOC_Os02g13770, LOC_Os07g49390, LOC_Os01g47480, LOC_Os07g27870, LOC_Os01g05500, LOC_Os01g68320, LOC_Os08g34740, LOC_Os02g47040, LOC_Os03g19040, LOC_Os07g42324, LOC_Os08g06330, LOC_Os03g21900, LOC_Os11g47130, LOC_Os07g38540, LOC_Os03g30770, LOC_Os10g31000, LOC_Os09g36890, LOC_Os11g29810, LOC_Os03g22060, LOC_Os03g49560, LOC_Os08g16600, LOC_Os09g08330, LOC_Os04g58790, LOC_Os07g49220,
LOC_Os08g15450, LOC_Os01g01030, LOC_Os08g14900, LOC_Os10g22580, LOC_Os10g34030, LOC_Os06g12050, LOC_Os12g43950, LOC_Os03g08410, LOC_Os12g24250, LOC_Os07g02280, LOC_Os07g09590, LOC_Os08g16570, LOC_Os11g07070, LOC_Os01g10240, LOC_Os05g37050, LOC_Os03g19690, LOC_Os01g51620, LOC_Os07g33670, LOC_Os02g03140, LOC_Os08g38610, LOC_Os08g08740, LOC_Os02g55140, LOC_Os02g35720, LOC_Os01g14926, LOC_Os01g46650,
LOC_Os11g37980, LOC_Os08g02390, LOC_Os11g20689, LOC_Os11g35810, LOC_Os09g25945, LOC_Os12g05640, LOC_Os08g09110, LOC_Os07g37220, LOC_Os11g15570, LOC_Os11g02450, LOC_Os02g12860, LOC_Os06g04090, LOC_Os01g53180, LOC_Os10g35170, LOC_Os06g39660, LOC_Os11g37400, LOC_Os05g11810, LOC_Os03g62480, LOC_Os11g37990, LOC_Os06g30020, LOC_Os01g61210, LOC_Os06g11180, LOC_Os07g45210, LOC_Os05g15360, LOC_Os03g50570,
LOC_Os02g27790, LOC_Os08g13850, LOC_Os11g45410, LOC_Os08g42020, LOC_Os03g32150, LOC_Os04g35060, LOC_Os05g22670, LOC_Os03g21530, LOC_Os02g34730, LOC_Os05g03865, LOC_Os12g39340, LOC_Os08g41690, LOC_Os04g41280, LOC_Os01g31810, LOC_Os01g09500, LOC_Os03g21220, LOC_Os02g08180, LOC_Os02g36360, LOC_Os06g25420, LOC_Os02g39730, LOC_Os09g18280, LOC_Os03g21980, LOC_Os02g14590, LOC_Os03g46440, LOC_Os06g47950,
LOC_Os01g04630, LOC_Os02g03410, LOC_Os09g09450, LOC_Os02g10940, LOC_Os02g35170, LOC_Os03g56960, LOC_Os01g62820, LOC_Os12g32284, LOC_Os04g58970, LOC_Os11g10420, LOC_Os03g56620, LOC_Os06g20440, LOC_Os07g19050, LOC_Os03g60520, LOC_Os09g24560, LOC_Os12g32986, LOC_Os09g21670, LOC_Os05g48290, LOC_Os07g03260, LOC_Os01g41600, LOC_Os03g46650, LOC_Os06g31060, LOC_Os04g51360, LOC_Os03g52630, LOC_Os08g41740,
LOC_Os06g09660, LOC_Os04g19850, LOC_Os04g43650, LOC_Os03g07540, LOC_Os09g21320, LOC_Os02g46170, LOC_Os02g38480, LOC_Os11g04710, LOC_Os05g23270, LOC_Os08g08230, LOC_Os07g06440, LOC_Os01g14130, LOC_Os03g63420, LOC_Os11g43530, LOC_Os09g36510, LOC_Os01g73810, LOC_Os04g58990, LOC_Os07g35860, LOC_Os03g57190, LOC_Os07g02460, LOC_Os05g49960, LOC_Os07g48700, LOC_Os04g12480, LOC_Os03g22230, LOC_Os12g29960,
LOC_Os04g01910, LOC_Os02g44470, LOC_Os09g21040, LOC_Os07g41190, LOC_Os10g36030, LOC_Os12g08210, LOC_Os11g26850, LOC_Os03g07890, LOC_Os02g48670, LOC_Os03g21130, LOC_Os02g01760, LOC_Os03g41600, LOC_Os03g01770, LOC_Os01g16340, LOC_Os08g17320, LOC_Os07g08180, LOC_Os02g03440, LOC_Os06g10600, LOC_Os03g22450, LOC_Os08g07830, LOC_Os06g14170, LOC_Os01g61044, LOC_Os10g33970, LOC_Os06g20500, LOC_Os03g40930,
LOC_Os04g44060, LOC_Os10g08230, LOC_Os01g55890, LOC_Os06g02480, LOC_Os04g28300, LOC_Os03g01960, LOC_Os01g29804, LOC_Os03g45410, LOC_Os01g34690, LOC_Os04g51900, LOC_Os02g48790, LOC_Os01g60190, LOC_Os03g55784, LOC_Os11g16560, LOC_Os07g05680, LOC_Os07g23710, LOC_Os11g01410, LOC_Os02g29400, LOC_Os11g08970, LOC_Os06g11520, LOC_Os03g16090, LOC_Os01g58500, LOC_Os03g05820, LOC_Os02g22780, LOC_Os07g07094,
LOC_Os06g47880, LOC_Os05g46100, LOC_Os04g38330, LOC_Os08g36410, LOC_Os12g07140, LOC_Os03g49210, LOC_Os02g06480, LOC_Os02g44690, LOC_Os12g34330, LOC_Os12g39130, LOC_Os03g60760, LOC_Os10g20630, LOC_Os04g55700, LOC_Os02g50760, LOC_Os04g58980, LOC_Os08g33460, LOC_Os02g03880, LOC_Os03g15180, LOC_Os11g02800, LOC_Os06g06740, LOC_Os06g49810, LOC_Os03g58590, LOC_Os01g08820, LOC_Os01g21990, LOC_Os03g12020,
LOC_Os05g01070, LOC_Os04g21720, LOC_Os02g39350, LOC_Os04g18800, LOC_Os03g48490, LOC_Os11g19810, LOC_Os05g05220, LOC_Os01g04860, LOC_Os01g67570, LOC_Os09g04670, LOC_Os04g17064, LOC_Os06g46870, LOC_Os03g24440, LOC_Os03g42710, LOC_Os05g23440, LOC_Os05g49860, LOC_Os04g45940, LOC_Os10g17470, LOC_Os04g46610, LOC_Os01g41250, LOC_Os01g58230, LOC_Os02g06260, LOC_Os02g57670, LOC_Os04g57190, LOC_Os07g42770,
LOC_Os05g50480, LOC_Os03g25550, LOC_Os10g21479, LOC_Os04g43580, LOC_Os12g38650, LOC_Os01g72980, LOC_Os02g11030, LOC_Os02g55570, LOC_Os04g42600, LOC_Os02g28465, LOC_Os01g73950, LOC_Os02g45880, LOC_Os02g11020, LOC_Os08g02590, LOC_Os01g58510, LOC_Os09g03580, LOC_Os07g43710, LOC_Os03g02310, LOC_Os01g52740, LOC_Os06g20030, LOC_Os12g37720, LOC_Os02g20970, LOC_Os02g30600, LOC_Os03g20750, LOC_Os05g36140,
LOC_Os01g11980, LOC_Os02g32460, LOC_Os04g51960, LOC_Os05g02400, LOC_Os01g66230, LOC_Os01g62620, LOC_Os01g66020, LOC_Os08g35060, LOC_Os02g50840, LOC_Os03g18020, LOC_Os03g58510, LOC_Os09g25050, LOC_Os04g42270, LOC_Os12g05170, LOC_Os11g06680, LOC_Os09g15830, LOC_Os05g51820, LOC_Os12g31800, LOC_Os08g09180, LOC_Os04g52580, LOC_Os01g37920, LOC_Os04g49860, LOC_Os03g42480, LOC_Os12g05380, LOC_Os10g42404,
LOC_Os08g12630, LOC_Os04g20930, LOC_Os03g24430, LOC_Os08g05770, LOC_Os03g04420, LOC_Os10g42860, LOC_Os03g10410, LOC_Os04g41780, LOC_Os10g37060, LOC_Os05g33610, LOC_Os01g40600, LOC_Os09g15810, LOC_Os02g46350, LOC_Os08g41420, LOC_Os08g34750, LOC_Os09g19880, LOC_Os03g62230, LOC_Os01g13730, LOC_Os09g01620, LOC_Os07g09620, LOC_Os08g05530, LOC_Os06g05750, LOC_Os03g09920, LOC_Os12g42120, LOC_Os06g13010,
LOC_Os02g39155, LOC_Os01g62210, LOC_Os08g31340, LOC_Os10g08590, LOC_Os06g12060, LOC_Os08g05550, LOC_Os10g06670, LOC_Os09g32250, LOC_Os02g05050, LOC_Os01g62650, LOC_Os05g28720, LOC_Os12g44160, LOC_Os07g34360, LOC_Os01g32560, LOC_Os09g34214, LOC_Os12g13530, LOC_Os11g07030, LOC_Os02g53620, LOC_Os03g11120, LOC_Os02g47570, LOC_Os03g38520, LOC_Os01g64360, LOC_Os10g39710, LOC_Os02g15360, LOC_Os10g35950,
LOC_Os02g36530, LOC_Os01g42234, LOC_Os12g32960, LOC_Os05g14030, LOC_Os02g58010, LOC_Os03g30460, LOC_Os06g40570, LOC_Os01g56670, LOC_Os04g32300, LOC_Os07g16150, LOC_Os04g58780, LOC_Os12g32250, LOC_Os05g44900, LOC_Os05g45910, LOC_Os08g02080, LOC_Os04g50212, LOC_Os05g43690, LOC_Os05g11710, LOC_Os10g40010, LOC_Os08g04170, LOC_Os01g06680, LOC_Os12g32180, LOC_Os03g13230, LOC_Os03g19570, LOC_Os03g52570,
LOC_Os07g46300, LOC_Os03g55450, LOC_Os09g29840, LOC_Os10g40510, LOC_Os06g02120, LOC_Os03g58650, LOC_Os02g06440, LOC_Os10g39460, LOC_Os05g33730, LOC_Os07g40930, LOC_Os04g47640, LOC_Os02g54710, LOC_Os02g45090, LOC_Os03g59060, LOC_Os01g56810, LOC_Os08g35470, LOC_Os07g25420, LOC_Os04g12950, LOC_Os04g44830, LOC_Os02g46839, LOC_Os01g70100, LOC_Os01g68324, LOC_Os01g47630, LOC_Os03g17070, LOC_Os08g43040,
LOC_Os03g63554, LOC_Os05g30790, LOC_Os06g01860, LOC_Os01g29488, LOC_Os11g08740, LOC_Os11g13680, LOC_Os09g20880, LOC_Os11g13420, LOC_Os06g49460, LOC_Os12g07350, LOC_Os07g19070, LOC_Os02g45920, LOC_Os06g42730, LOC_Os05g42290, LOC_Os05g41720, LOC_Os02g14790, LOC_Os03g17610, LOC_Os01g68700, LOC_Os02g03310, LOC_Os05g05230, LOC_Os02g17650, LOC_Os08g23780, LOC_Os01g53070, LOC_Os12g36980, LOC_Os06g47630,
LOC_Os10g10175, LOC_Os07g23720, LOC_Os01g62670, LOC_Os03g31340, LOC_Os03g02400, LOC_Os05g46290, LOC_Os03g15120, LOC_Os02g43960, LOC_Os08g08420, LOC_Os03g45180, LOC_Os02g09590, LOC_Os05g34040, LOC_Os07g42800, LOC_Os11g17040, LOC_Os09g29080, LOC_Os05g43880, LOC_Os02g12600, LOC_Os04g39700, LOC_Os01g60780, LOC_Os01g42040, LOC_Os03g12300, LOC_Os03g05450, LOC_Os02g02110, LOC_Os04g39050, LOC_Os11g01890,
LOC_Os07g12150, LOC_Os10g41400, LOC_Os02g55630, LOC_Os05g38520, LOC_Os02g07740, LOC_Os03g50780, LOC_Os05g45280, LOC_Os07g41950
